Organism: Petunia axillaris
Source: MapMan bin assignment (PLAZA 5.0)

Genes assigned to this bin (1):
- Peaxi162Scf00802g00024

MapMan bin: RNA processing > organelle machinery > RNA modification > C-to-U RNA editing > PPR-type RNA editing factor activities > RNA editing factor (MEF7)
Identifier: 16.11.3.3.4.5
Parent bin: RNA processing > organelle machinery > RNA modification > C-to-U RNA editing > PPR-type RNA editing factor activities
